Cofactor and Prosthetic Group Biosynthesis in Acinetobacter gerneri DSM 14967 CIP 107464
Subsystem of EMBL GEMs Acinetobacter gerneri DSM 14967 CIP 107464, a genome-scale metabolic model of Acinetobacter gerneri DSM 14967 CIP 107464. It holds 131 reactions and 113 genes.
The model file names no subsystems; reactions are grouped by the subsystem or pathway that their identifiers have in BiGG, VMH, KEGG or MetaCyc, so a group may be only a fragment of its pathway.

- 4-amino-4-deoxychorismate → 4-Aminobenzoate + H+ + Pyruvate in the cytosol. 4-aminobenzoate synthase (EC 4.1.3.38), encoded by pabC or mltG.
- 4-Aminobenzoate + 6-hydroxymethyl-dihydropterin pyrophosphate → Dihydropteroate + Diphosphate in the cytosol. Dihydropteroate synthase (EC 2.5.1.15), encoded by folP.
- ATP + Dihydropteroate + L-Glutamate → ADP + 7,8-Dihydrofolate + H+ + Phosphate in the cytosol. Dihydrofolate synthase (EC 6.3.2.17), encoded by WP_081401774.1.
- 7,8-Dihydrofolate + H+ + NADPH ⇌ NADP+ + 5,6,7,8-Tetrahydrofolate in the cytosol. Dihydrofolate reductase (EC 1.5.1.3), encoded by F960_RS01165.
- Glyceraldehyde 3-phosphate + H+ + Pyruvate → CO2 + 1-deoxy-D-xylulose 5-phosphate in the cytosol. 1-deoxy-D-xylulose 5-phosphate synthase (EC 2.2.1.7), encoded by dxs.
- 1-deoxy-D-xylulose 5-phosphate + H+ + NADPH → 2-C-methyl-D-erythritol 4-phosphate + NADP+ in the cytosol. 1-deoxy-D-xylulose reductoisomerase (EC 1.1.1.267), encoded by ispC.
- 2-C-methyl-D-erythritol 4-phosphate + CTP + H+ → 4-(cytidine 5'-diphospho)-2-C-methyl-D-erythritol + Diphosphate in the cytosol. 2-C-methyl-D-erythritol 4-phosphate cytidylyltransferase (EC 2.7.7.60), encoded by ispD.
- 4-(cytidine 5'-diphospho)-2-C-methyl-D-erythritol + ATP → 2-phospho-4-(cytidine 5'-diphospho)-2-C-methyl-D-erythritol + ADP + H+ in the cytosol. 4-(cytidine 5'-diphospho)-2-C-methyl-D-erythritol kinase (EC 2.7.1.148), encoded by ispE.
- 2-phospho-4-(cytidine 5'-diphospho)-2-C-methyl-D-erythritol → 2-C-methyl-D-erythritol 2,4-cyclodiphosphate + CMP in the cytosol. 2-C-methyl-D-erythritol 2,4-cyclodiphosphate synthase (EC 4.6.1.12), encoded by ispF.
- 2-C-methyl-D-erythritol 2,4-cyclodiphosphate + NADH → 1-hydroxy-2-methyl-2-(E)-butenyl 4-diphosphate + H2O + NAD+ in the cytosol. 2C-methyl-D-erythritol 2,4 cyclodiphosphate dehydratase, encoded by ispG.
- H+ + 1-hydroxy-2-methyl-2-(E)-butenyl 4-diphosphate + NADH → Dimethylallyl diphosphate + H2O + NAD+ in the cytosol. 1-hydroxy-2-methyl-2-(E)-butenyl 4-diphosphate reductase (dmpp) (EC 1.17.1.2), encoded by rpsA.
- Dimethylallyl diphosphate + Isopentenyl diphosphate → Geranyl diphosphate + Diphosphate in the cytosol. Dimethylallyltranstransferase (EC 2.5.1.1), encoded by F960_RS02360.
- Geranyl diphosphate + Isopentenyl diphosphate → Farnesyl diphosphate + Diphosphate in the cytosol. Geranyltranstransferase (EC 2.5.1.10), encoded by F960_RS02360.
- Farnesyl diphosphate + H2O + Protoheme → Heme O + Diphosphate in the cytosol. Heme O synthase (EC 2.5.1.-), encoded by cyoE.
- Farnesyl diphosphate + 5 Isopentenyl diphosphate → All-trans-Octaprenyl diphosphate + 5 Diphosphate in the cytosol. Octaprenyl pyrophosphate synthase (EC 2.5.1.90), encoded by sdsA.
- 1,4-Dihydroxy-2-naphthoate + H+ + All-trans-Octaprenyl diphosphate → 2-Demethylmenaquinol 8 + CO2 + Diphosphate in the cytosol. 1,4-dihydroxy-2-naphthoate octaprenyltransferase (EC 2.5.1.74), no gene assigned.
- 2-Demethylmenaquinol 8 + S-Adenosyl-L-methionine → S-Adenosyl-L-homocysteine + H+ + Menaquinol 8 in the cytosol. S-adenosylmethione:2-demthylmenaquinole methyltransferase (menaquinone 8) (EC 2.1.1.163), encoded by ubiE.
- 4-Hydroxybenzoate + All-trans-Octaprenyl diphosphate → 3-Octaprenyl-4-hydroxybenzoate + Diphosphate in the cytosol. Hydroxybenzoate octaprenyltransferase (EC 2.5.1.39), encoded by ubiA.
- 3-Octaprenyl-4-hydroxybenzoate + H+ → 2-Octaprenylphenol + CO2 in the cytosol. Octaprenyl-hydroxybenzoate decarboxylase (EC 4.1.1.98), no gene assigned.
- 2-Octaprenylphenol + 0.5 O2 → 2-Octaprenyl-6-hydroxyphenol in the cytosol. 2-Octaprenylphenol hydroxylase, encoded by F960_RS18750.
- Farnesyl diphosphate + 8 Isopentenyl diphosphate → 8 Diphosphate + Undecaprenyl diphosphate in the cytosol. Undecaprenyl diphosphate synthase (EC 2.5.1, 2.5.1.31, 2.5.1.), encoded by uppS.
- H+ + 1-hydroxy-2-methyl-2-(E)-butenyl 4-diphosphate + NADH → H2O + Isopentenyl diphosphate + NAD+ in the cytosol. 1-hydroxy-2-methyl-2-(E)-butenyl 4-diphosphate reductase (ipdp) (EC 1.17.1.2), encoded by rpsA or ispH.
- 1-deoxy-D-xylulose 5-phosphate + NAD+ + O-Phospho-4-hydroxy-L-threonine → CO2 + H+ + 2 H2O + NADH + Pyridoxine 5'-phosphate + Phosphate in the cytosol. Pyridoxine 5'-phosphate synthase, encoded by pdxA and pdxJ.
- O2 + Pyridoxine 5'-phosphate → Hydrogen peroxide + Pyridoxal 5'-phosphate in the cytosol. Pyridoxine 5'-phosphate oxidase (EC 1.4.3.5), encoded by pdxH.
- D-Alanine + Pyridoxal 5'-phosphate → Pyridoxamine 5'-phosphate + Pyruvate in the cytosol. D-alanine transaminase, encoded by glyA.
- H2O + O2 + Pyridoxamine 5'-phosphate → Hydrogen peroxide + Ammonium + Pyridoxal 5'-phosphate in the cytosol. Pyridoxamine 5'-phosphate oxidase (EC 1.4.3.5), encoded by pdxH.
- L-Alanine + Pyridoxal 5'-phosphate → Pyridoxamine 5'-phosphate + Pyruvate in the cytosol. Alanine transaminase, encoded by glyA.
- ATP + L-Cysteine + 1-deoxy-D-xylulose 5-phosphate + L-Tyrosine → 4-Methyl-5-(2-phosphoethyl)-thiazole + L-Alanine + AMP + CO2 + H+ + H2O + Diphosphate + 4-Hydroxy-benzyl alcohol in the cytosol. Thiazole phosphate synthesis, encoded by thiL.
- 2-Methyl-4-amino-5-hydroxymethylpyrimidine diphosphate + 4-Methyl-5-(2-phosphoethyl)-thiazole + H+ → Diphosphate + Thiamin monophosphate in the cytosol. Thiamine-phosphate diphosphorylase (EC 2.5.1.3), encoded by thiE.
- ATP + Thiamin monophosphate → ADP + Thiamine diphosphate in the cytosol. Thiamine-phosphate kinase (EC 2.7.4.16), encoded by thiL.
- H2O + Thiamine diphosphate → H+ + Phosphate + Thiamin monophosphate in the cytosol. Thiamin pyrophosphatase (EC 3.6.1.15), encoded by F960_RS07060.
- 2 H2O + Thiamine diphosphate → H+ + 2 Phosphate + Thiamin in the cytosol. Acidphosphatase (EC 3.1.3.2), no gene assigned.
- ATP + Dehydroglycine + 1-deoxy-D-xylulose 5-phosphate + H+ + IscS with bound sulfur + NADPH → 4-Methyl-5-(2-phosphoethyl)-thiazole + AMP + CO2 + 2 H2O + IscS sulfur acceptor protein + NADP+ + Diphosphate in the cytosol. Thiazole phosphate synthesis, no gene assigned.
- L-Cysteine + IscS sulfur acceptor protein → L-Alanine + IscS with bound sulfur in the cytosol. ISC Cysteine desulfuration, encoded by F960_RS12760.
- [2Fe-1S] desulfurated iron-sulfur cluster + IscS with bound sulfur + IscU scaffold protein → 4 H+ + IscS sulfur acceptor protein + IscU with bound [2Fe-2S] cluster in the cytosol. ISC [2Fe-2S] regeneration, encoded by F960_RS12760 and iscU.
- FADH2 + 2 Fe2+ + 2 IscS with bound sulfur + IscU with bound [2Fe-2S] cluster → FAD + 6 H+ + 2 IscS sulfur acceptor protein + IscU with two bound [2Fe-2S] clusters in the cytosol. ISC [2Fe-2S] Synthesis II, no gene assigned.
- FADH2 + 2 H+ + IscU with two bound [2Fe-2S] clusters → FAD + IscU with bound [4Fe-4S] cluster in the cytosol. ISC [4Fe-4S] Reduction, encoded by iscU.
- 4 H+ + IscU with bound [4Fe-4S] cluster → [4Fe-4S] iron-sulfur cluster + IscU scaffold protein in the cytosol. ISC [4Fe-4S] Transfer, encoded by iscU and iscA.
- [4Fe-4S] iron-sulfur cluster + 2 S-Adenosyl-L-methionine + H+ + NAD+ + Octanoate (protein bound) → [2Fe-2S] iron-sulfur cluster + 2 5'-Deoxyadenosine + 2 Fe2+ + Lipoate (protein bound) + 2 L-Methionine + NADH in the cytosol. Lipoate synthase, encoded by lipA.
- [2Fe-2S] iron-sulfur cluster + S-Adenosyl-L-methionine + Dethiobiotin → [2Fe-1S] desulfurated iron-sulfur cluster + Biotin + 5'-Deoxyadenosine + H+ + L-Methionine in the cytosol. Biotin synthase, encoded by bioB.
- Dethiobiotin + 2 Sulfur ⇌ Biotin + Hydrogen sulfide in the cytosol. Biotin synthase (EC 2.8.1.6), no gene assigned.
- 5'-Deoxyadenosine + H2O → 5'-deoxyribose + Adenine in the cytosol. 5'-deoxyadenosine nuclosidase, encoded by F960_RS04240.
- Fe2+ + Protoporphyrin → 2 H+ + Protoheme in the cytosol. Ferrochelatase (EC 4.99.1.1), encoded by hemH.
- Fe2+ + Sirohydrochlorin → 3 H+ + Siroheme in the cytosol. Sirohydrochlorin ferrochelatase (EC 4.99.1.4), encoded by cysG.
- 4 H+ + IscU with bound [2Fe-2S] cluster → [2Fe-2S] iron-sulfur cluster + IscU scaffold protein in the cytosol. ISC [2Fe-2S] Transfer, encoded by iscU and iscA.
- 2-Demethylmenaquinone 8 + S-Adenosyl-L-methionine → S-Adenosyl-L-homocysteine + H+ + Menaquinone 8 in the cytosol. S-adenosylmethione:2-demethylmenaquinone methyltransferase, encoded by rraA or ubiE.
- L-Aspartate + Menaquinone 8 → H+ + Iminoaspartate + Menaquinol 8 in the cytosol. L-aspartate oxidase, encoded by nadB.
- Dihydroxyacetone phosphate + Iminoaspartate → 2 H2O + Phosphate + Quinolinate in the cytosol. Quinolinate synthase (EC 2.5.1.72), encoded by nadA.
- 2 H+ + 5-Phospho-alpha-D-ribose 1-diphosphate + Quinolinate → CO2 + Nicotinate D-ribonucleotide + Diphosphate in the cytosol. Nicotinate-nucleotide diphosphorylase (carboxylating) (EC 2.4.2.19), encoded by nadC.
- 5-amino-1-(5-phospho-D-ribosyl)imidazole + H2O + NAD+ → 4-Amino-2-methyl-5-phosphomethylpyrimidine + 2 Formate + 3 H+ + NADH in the cytosol. 4-amino-2-methyl-5-phosphomethylpyrimidine synthetase, encoded by thiC.
- 4-Amino-2-methyl-5-phosphomethylpyrimidine + ATP → 2-Methyl-4-amino-5-hydroxymethylpyrimidine diphosphate + ADP in the cytosol. Phosphomethylpyrimidine kinase (EC 2.7.4.7), encoded by thiE or F960_RS08615.
- 2-Methyl-4-amino-5-hydroxymethylpyrimidine diphosphate + H2O → 4-Amino-2-methyl-5-phosphomethylpyrimidine + H+ + Phosphate in the cytosol. 2-Methyl-4-amino-5-hydroxymethylpyrimidine diphosphatase, encoded by F960_RS07060.
- L-Aspartate + H+ → Beta-Alanine + CO2 in the cytosol. Aspartate 1-decarboxylase (EC 4.1.1.15), encoded by panD or F960_RS07135.
- Beta-Alanine + ATP + (R)-Pantoate → AMP + H+ + (R)-Pantothenate + Diphosphate in the cytosol. Pantothenate synthase (EC 6.3.2.1), encoded by panC.
- ATP + (R)-Pantothenate → D-4'-Phosphopantothenate + ADP + H+ in the cytosol. Pantothenate kinase (EC 2.7.1.33), encoded by F960_RS15440.
- D-4'-Phosphopantothenate + CTP + L-Cysteine → N-((R)-4-Phosphopantothenoyl)-L-cysteine + CMP + H+ + Diphosphate in the cytosol. Phosphopantothenate-cysteine ligase (EC 6.3.2.5), encoded by coaBC.
- N-((R)-4-Phosphopantothenoyl)-L-cysteine + H+ → CO2 + Pantetheine 4'-phosphate in the cytosol. Phosphopantothenoylcysteine decarboxylase (EC 4.1.1.36), encoded by coaBC.
- ATP + H+ + Pantetheine 4'-phosphate → Dephospho-CoA + Diphosphate in the cytosol. Pantetheine-phosphate adenylyltransferase (EC 2.7.7.3), encoded by coaD.
- ATP + Dephospho-CoA → ADP + CoA + H+ in the cytosol. Dephospho-CoA kinase (EC 2.7.1.24), encoded by coaE.
- L-Aspartate + Ubiquinone-8 → H+ + Iminoaspartate + Ubiquinol-8 in the cytosol. L-aspartate oxidase, encoded by nadB.
- L-Aspartate + Fumarate → H+ + Iminoaspartate + Succinate in the cytosol. L-aspartate oxidase (EC 1.5.99), encoded by nadB.
- L-Aspartate + O2 → H+ + Hydrogen peroxide + Iminoaspartate in the cytosol. L-aspartate oxidase (EC 1.4.3.16), encoded by nadB.
- L-Cysteine + Dethiobiotin → L-Alanine + Biotin + 2 H+ in the cytosol. Biotin synthase (ala-L producing), encoded by bioB.
- S-Adenosyl-L-methionine + Dethiobiotin + Sulfur → Biotin + 5'-Deoxyadenosine + H+ + L-Methionine in the cytosol. Biotin synthase (EC 2.8.1.6), encoded by bioB.
- D-Ribulose 5-phosphate → 3,4-dihydroxy-2-butanone 4-phosphate + Formate + H+ in the cytosol. 3,4-Dihydroxy-2-butanone-4-phosphate synthase (EC 4.1.99.12), encoded by ribB or ribBA or ribA.
- 4-(1-D-Ribitylamino)-5-aminouracil + 3,4-dihydroxy-2-butanone 4-phosphate → 6,7-Dimethyl-8-(1-D-ribityl)lumazine + 2 H2O + Phosphate in the cytosol. Riboflavin synthase (EC 2.5.1.78), encoded by F960_RS18835 or ribH.
- 2 6,7-Dimethyl-8-(1-D-ribityl)lumazine → 4-(1-D-Ribitylamino)-5-aminouracil + Riboflavin in the cytosol. Riboflavin synthase (EC 2.5.1.9), encoded by F960_RS17485.
- ATP + Riboflavin → ADP + FMN + H+ in the cytosol. Riboflavin kinase (EC 2.7.1.26), encoded by ribF.
- ATP + FMN + H+ → FAD + Diphosphate in the cytosol. FMN adenylyltransferase (EC 2.7.7.2), encoded by ribF.
- FMN + H+ + NADH → Reduced FMN + NAD+ in the cytosol. FMN reductase (EC 1.5.1.42), encoded by F960_RS04550 or msuE or F960_RS20070.
- FMN + H+ + NADPH → Reduced FMN + NADP+ in the cytosol. FMN reductase (EC 1.5.1.39), encoded by msuE or F960_RS20070.
- D-Erythrose 4-phosphate + H2O + NAD+ ⇌ 4-Phospho-D-erythronate + 2 H+ + NADH in the cytosol. Erythrose 4-phosphate dehydrogenase (EC 1.2.1.72), encoded by gap.
- 4-Phospho-D-erythronate + NAD+ ⇌ H+ + NADH + 2-Oxo-3-hydroxy-4-phosphobutanoate in the cytosol. Erythronate 4-phosphate (4per) dehydrogenase (EC 1.1.1.290), encoded by F960_RS10310.
- L-Glutamate + 2-Oxo-3-hydroxy-4-phosphobutanoate ⇌ 2-Oxoglutarate + O-Phospho-4-hydroxy-L-threonine in the cytosol. O-Phospho-4-hydroxy-L-threonine:2-oxoglutarate aminotransferase (EC 2.6.1.52), encoded by serC.
- FAD + H+ + NADH → FADH2 + NAD+ in the cytosol. FAD reductase (EC 1.5.1.45), encoded by thiM.
- ATP + GDP → AMP + H+ + Guanosine 3',5'-bis(diphosphate) in the cytosol. GDP diphosphokinase (EC 2.7.6.5), encoded by F960_RS16630.
- H2O + Guanosine 3',5'-bis(diphosphate) → GDP + Diphosphate in the cytosol. Guanosine-3',5'-bis(diphosphate) 3'-diphosphatase (EC 3.1.7.2), encoded by mazG or F960_RS16630.
- ATP + L-Cysteine + L-Glutamate → ADP + Gamma-L-Glutamyl-L-cysteine + H+ + Phosphate in the cytosol. Gamma-glutamylcysteine synthetase (EC 6.3.2.2), encoded by gshA.
- ATP + Gamma-L-Glutamyl-L-cysteine + Glycine → ADP + Reduced glutathione + H+ + Phosphate in the cytosol. Glutathione synthetase (EC 6.3.2.3), encoded by gshB.
- Formaldehyde + Reduced glutathione ⇌ Hydroxymethylglutathione in the cytosol. Formaldehyde glutathione ligase (spontaneous) (EC 4.4.1.22), spontaneous (no gene).
- Hydroxymethylglutathione + NAD+ ⇌ S-Formylglutathione + H+ + NADH in the cytosol. Formaldehyde dehydrogenase (EC 1.1.1, 1.1.1.284), encoded by F960_RS12080.
- S-Formylglutathione + H2O → Formate + Reduced glutathione + H+ in the cytosol. S-Formylglutathione hydralase (EC 3.1.2.12), encoded by fghA.
- Oxidized glutathione + H+ + NADPH ⇌ 2 Reduced glutathione + NADP+ in the cytosol. Glutathione oxidoreductase (EC 1.8.1.7), no gene assigned.
- GTP + H2O → 2-Amino-4-hydroxy-6-(erythro-1,2,3-trihydroxypropyl)dihydropteridine triphosphate + Formate + H+ in the cytosol. GTP cyclohydrolase I (EC 3.5.4.16), encoded by WP_020846459.1.
- 2-Amino-4-hydroxy-6-(erythro-1,2,3-trihydroxypropyl)dihydropteridine triphosphate + H2O → Dihydroneopterin monophosphate + H+ + Diphosphate in the cytosol. Dihydroneopterin triphosphate pyrophosphatase (EC 3.6.1.67), encoded by F960_RS01275 or F960_RS07460 or rhlB or F960_RS17715 or F960_RS01600.
- Dihydroneopterin monophosphate + H2O → Dihydroneopterin + Phosphate in the cytosol. Dihydroneopterin monophosphate dephosphorylase (EC 3.6.1.-), encoded by rhlB or phoA or F960_RS17715 or F960_RS01600.
- Dihydroneopterin ⇌ 6-hydroxymethyl dihydropterin + Glycolaldehyde in the cytosol. Dihydroneopterin aldolase reversible (EC 4.1.2.25), encoded by folB.
- 6-hydroxymethyl dihydropterin + ATP → 6-hydroxymethyl-dihydropterin pyrophosphate + AMP + H+ in the cytosol. 6-hydroxymethyl-dihydropterin pyrophosphokinase (EC 2.7.6.3), encoded by folK.
- GTP + 3 H2O → 2,5-Diamino-6-(ribosylamino)-4-(3H)-pyrimidinone 5'-phosphate + Formate + 2 H+ + Diphosphate in the cytosol. GTP cyclohydrolase II (25drapp) (EC 3.5.4.25), encoded by ribA.
- 2,5-Diamino-6-(ribosylamino)-4-(3H)-pyrimidinone 5'-phosphate + H+ + H2O → 5-Amino-6-(5'-phosphoribosylamino)uracil + Ammonium in the cytosol. Diaminohydroxyphosphoribosylaminopryrimidine deaminase (25drapp) (EC 3.5.4.26), encoded by ribD.
- 5-Amino-6-(5'-phosphoribosylamino)uracil + H+ + NADPH → 5-Amino-6-(5'-phosphoribitylamino)uracil + NADP+ in the cytosol. 5-amino-6-(5-phosphoribosylamino)uracil reductase (EC 1.1.1.193), encoded by ribD.
- 5-Amino-6-(5'-phosphoribitylamino)uracil + H2O → 4-(1-D-Ribitylamino)-5-aminouracil + Phosphate in the cytosol. Pyrimidine phosphatase (EC 3.1.3.-), no gene assigned.
- ATP + GTP → AMP + Guanosine 3'-diphosphate 5'-triphosphate + H+ in the cytosol. GTP diphosphokinase (EC 2.7.6.5), encoded by F960_RS00740 or F960_RS13105.
- Guanosine 3'-diphosphate 5'-triphosphate + H2O → GTP + Diphosphate in the cytosol. Guanosine 3'-diphosphate 5'-triphosphate 3'-diphosphatase (EC 3.1.7.2), encoded by mazG or F960_RS16630.
- Guanosine 3'-diphosphate 5'-triphosphate + H2O → H+ + Phosphate + Guanosine 3',5'-bis(diphosphate) in the cytosol. Guanosine-5'-triphosphate,3'-diphosphate diphosphatase (EC 3.6.1.40), encoded by ppx.
- 4-Methyl-5-(2-hydroxyethyl)-thiazole + ATP → 4-Methyl-5-(2-phosphoethyl)-thiazole + ADP + H+ in the cytosol. Hydroxyethylthiazole kinase (EC 2.7.1.50), encoded by thiM.
- 4-Amino-5-hydroxymethyl-2-methylpyrimidine + ATP → 4-Amino-2-methyl-5-phosphomethylpyrimidine + ADP + H+ in the cytosol. Hydroxymethylpyrimidine kinase (ATP) (EC 2.7.1.49), encoded by thiE or F960_RS08615.
- Chorismate ⇌ Isochorismate in the cytosol. Isochorismate synthase (EC 5.4.4.2), encoded by F960_RS09875.
- H2O + Isochorismate → 2,3-Dihydro-2,3-dihydroxybenzoate + Pyruvate in the cytosol. Isochorismatase (EC 3.3.2.1), encoded by F960_RS09845.
- 2,3-Dihydro-2,3-dihydroxybenzoate + NAD+ ⇌ 2,3-Dihydroxybenzoate + H+ + NADH in the cytosol. 2,3-dihydro-2,3-dihydroxybenzoate dehydrogenase (EC 1.3.1.28), encoded by F960_RS09880 or WP_035373433.1.
- 2,3-Dihydroxybenzoate + ATP + H+ → (2,3-Dihydroxybenzoyl)adenylate + Diphosphate in the cytosol. 2,3-dihydroxybenzoate adenylate synthase (EC 2.7.7.58), encoded by F960_RS09840.
- 3 (2,3-Dihydroxybenzoyl)adenylate + 3 L-seryl-AMP → 6 AMP + Enterochelin + 9 H+ in the cytosol. Enterochelin synthase, encoded by F960_RS09870.
- 2,3-Dihydroxybenzoate + ATP → (2,3-Dihydroxybenzoyl)adenylate + Diphosphate in the cytosol. 2,3-dihydroxybenzoate adenylate synthase (EC 2.7.7.58), encoded by F960_RS09840.
- H+ + Octanoyl-ACP (n-C8:0ACP) → Acyl carrier protein + Octanoate (protein bound) in the cytosol. Lipoyl(octanoyl) transferase, encoded by lipB.
- 3-Methyl-2-oxobutanoate + H2O + 5,10-Methylenetetrahydrofolate → 2-Dehydropantoate + 5,6,7,8-Tetrahydrofolate in the cytosol. 3-methyl-2-oxobutanoate hydroxymethyltransferase (EC 2.1.2.11), encoded by panB.
- 2-Dehydropantoate + H+ + NADPH → NADP+ + (R)-Pantoate in the cytosol. 2-dehydropantoate 2-reductase (EC 1.1.1.169), no gene assigned.
- H2O + NAD+ → AMP + 2 H+ + NMN in the cytosol. NAD diphosphatase (EC 3.6.1.9), encoded by nudC or ligA.
- ATP + H+ + NMN → NAD+ + Diphosphate in the cytosol. Nicotinamide-nucleotide adenylyltransferase (EC 2.7.7.18), encoded by F960_RS10905.
- ATP + NAD+ → ADP + H+ + NADP+ in the cytosol. NAD kinase (EC 2.7.1.23), encoded by F960_RS07445.
- ATP + Deamino-NAD+ + Ammonium → AMP + H+ + NAD+ + Diphosphate in the cytosol. NAD synthase (nh3) (EC 6.3.1.5), encoded by F960_RS09435.
- H2O + Nicotinamide → Nicotinate + Ammonium in the cytosol. Nicotinamidase (EC 3.5.1.19), encoded by pncA.
- ATP + H2O + Nicotinate + 5-Phospho-alpha-D-ribose 1-diphosphate → ADP + Nicotinate D-ribonucleotide + Phosphate + Diphosphate in the cytosol. Nicotinic acid mononucleotide pyrophosphorylase (EC 6.3.4.21), encoded by pncB.
- ATP + Pyridoxal → ADP + H+ + Pyridoxal 5'-phosphate in the cytosol. Pyridoxal kinase (EC 2.7.1.35), no gene assigned.
- ATP + N Ribosylnicotinamide C11H15N2O5 → ADP + H+ + NMN in the cytosol. Ribosylnicotinamide kinase (EC 2.7.1.22), encoded by F960_RS19485.
- ATP + H+ + L-Serine ⇌ Diphosphate + L-seryl-AMP in the cytosol. (L-seryl)adenylate synthase, no gene assigned.
- 2-Succinyl-6-hydroxy-2,4-cyclohexadiene-1-carboxylate → H2O + O-Succinylbenzoate in the cytosol. O-succinylbenzoate-CoA synthase (EC 4.2.1.113), no gene assigned.
- ATP + CoA + O-Succinylbenzoate → AMP + Diphosphate + O-Succinylbenzoyl-CoA in the cytosol. O-succinylbenzoate-CoA ligase (EC 6.2.1.26), encoded by WP_004865828.1.
- O-Succinylbenzoyl-CoA → CoA + 1,4-Dihydroxy-2-naphthoate in the cytosol. Naphthoate synthase (EC 4.1.3.36), encoded by F960_RS12255.
- S-Adenosyl-L-methionine + NADPH + L-Tyrosine → P-Cresol + 5'-Deoxyadenosine + Dehydroglycine + H+ + L-Methionine + NADP+ in the cytosol. Tyrosine lyase (EC 4.1.99.19), encoded by F960_RS14180.
- Coproporphyrinogen III + 2 H+ + O2 → 2 CO2 + 2 H2O + Protoporphyrinogen IX in the cytosol. Coproporphyrinogen oxidase (O2 required) (EC 1.3.3.3), encoded by hemF.
- 1.5 O2 + Protoporphyrinogen IX → 3 H2O + Protoporphyrin in the cytosol. Protoporphyrinogen oxidase (aerobic) (EC 1.3.3.4), encoded by hemJ or prmB.
- 2 S-Adenosyl-L-methionine + Coproporphyrinogen III → 2 CO2 + 2 5'-Deoxyadenosine + 2 L-Methionine + Protoporphyrinogen IX in the cytosol. Oxygen Independent coproporphyrinogen-III oxidase (EC 1.3.99.22), encoded by hemN or hemW.
- L-Glutamate 1-semialdehyde ⇌ 5-Amino-4-oxopentanoate in the cytosol. Glutamate-1-semialdehyde aminotransferase (EC 5.4.3.8), encoded by hemL.
- 2 5-Amino-4-oxopentanoate → H+ + 2 H2O + Porphobilinogen in the cytosol. Porphobilinogen synthase (EC 4.2.1.24), encoded by hemB.
- H2O + 4 Porphobilinogen → Hydroxymethylbilane + 4 Ammonium in the cytosol. Hydroxymethylbilane synthase (EC 4.3.1.8), encoded by hemC.
- Hydroxymethylbilane → H2O + Uroporphyrinogen III in the cytosol. Uroporphyrinogen-III synthase (EC 4.2.1.75), encoded by F960_RS17275.
- 2 S-Adenosyl-L-methionine + Uroporphyrinogen III → 2 S-Adenosyl-L-homocysteine + Dihydrosirohydrochlorin + H+ in the cytosol. Uroporphyrinogen methyltransferase (EC 2.1.1.107), encoded by cysG.
- Dihydrosirohydrochlorin + NAD+ → H+ + NADH + Sirohydrochlorin in the cytosol. Sirohydrochlorin dehydrogenase (NAD) (EC 1.3.1.76), encoded by cysG.
- 4 H+ + Uroporphyrinogen III → 4 CO2 + Coproporphyrinogen III in the cytosol. Uroporphyrinogen decarboxylase (uroporphyrinogen III) (EC 4.1.1.37), encoded by hemE.
- L-Glutamyl-tRNA(Glu) + H+ + NADPH → L-Glutamate 1-semialdehyde + NADP+ + TRNA (Glu) in the cytosol. Glutamyl-tRNA reductase (EC 1.2.1.70), encoded by hemA.
- ATP + L-Glutamate + TRNA (Glu) → AMP + L-Glutamyl-tRNA(Glu) + Diphosphate in the cytosol. Glutamyl-tRNA synthetase (EC 6.1.1.24), encoded by gluQRS or gltX.

Genes: F960_RS07060, F960_RS04240, pabC, mltG, glyA, ubiE, rraA, thiC, ribD, panD, F960_RS07135, nadB, bioB, ispE, hemF, hemN, hemW, ribB, ribBA, ribA, F960_RS09880, WP_035373433.1, F960_RS09840, F960_RS01165, WP_081401774.1, folB, folP, F960_RS02360, rpsA, rhlB, phoA, F960_RS17715, F960_RS01600, F960_RS01275, F960_RS07460, coaE, ispC, dxs, gap, F960_RS09870, thiM, F960_RS12080, hemH, ribF, F960_RS04550, msuE, F960_RS20070, hemL, F960_RS16630, mazG, gshA, hemA, gluQRS, gltX, gshB, WP_020846459.1, ppx, F960_RS00740, F960_RS13105, ubiA, cyoE, hemC, thiE, F960_RS08615, folK, F960_RS12760, iscU, iscA, F960_RS09875, F960_RS09845, ispH, lipB, lipA, ispG, ispF, ispD, panB, nudC, ligA, F960_RS07445, F960_RS09435, pncB, F960_RS10905, pncA, nadC, F960_RS12255, sdsA, serC, F960_RS18750, panC, pdxH, pdxA, pdxJ, F960_RS10310, F960_RS15440, hemB, coaBC, hemJ, prmB, coaD, nadA, F960_RS18835, ribH, F960_RS17485, F960_RS19485, fghA, cysG, WP_004865828.1, thiL, F960_RS14180, uppS, F960_RS17275, hemE